Mismatch repair - Streptomyces drozdowiczii
KEGG pathway sdrz03430
Organism: Streptomyces drozdowiczii (Prokaryotes > Bacteria > Actinomycetota > Streptomyces)
The steps and any description are KEGG's general ones. This genome's genes are matched to them by orthology.
Class: Genetic Information Processing > Replication and repair

[Genes]
* NEH16_10500: ATP-dependent helicase [K03657; EC 5.6.2.4]
* xseA (NEH16_11125): exodeoxyribonuclease VII large subunit [K03601; EC 3.1.11.6]
* NEH16_11130: exodeoxyribonuclease VII small subunit [K03602; EC 3.1.11.6]
* NEH16_15755: single-stranded DNA-binding protein [K03111]
* NEH16_21055: single-stranded DNA-binding protein [K03111]
* dnaE (NEH16_23805): DNA polymerase III subunit alpha [K02337; EC 2.7.7.7]
* dnaN (NEH16_15900): DNA polymerase III subunit beta [K02338; EC 2.7.7.7]
* dnaN (NEH16_16935): DNA polymerase III subunit beta [K02338; EC 2.7.7.7]
* NEH16_15165: DNA polymerase III subunit gamma and tau [K02343; EC 2.7.7.7]
* holA (NEH16_21645): DNA polymerase III subunit delta [K02340; EC 2.7.7.7]
* NEH16_17250: DNA polymerase III subunit delta' [K02341; EC 2.7.7.7]
* NEH16_05530: 3'-5' exonuclease [K02342; EC 2.7.7.7]
* NEH16_24955: DEDDh family exonuclease [K02342; EC 2.7.7.7]
* NEH16_26460: 3'-5' exonuclease [K02342; EC 2.7.7.7]
* ligA (NEH16_04060): NAD-dependent DNA ligase LigA [K01972; EC 6.5.1.2]
* ligA (NEH16_09110): NAD-dependent DNA ligase LigA [K01972; EC 6.5.1.2]
